A KEGG organism pathway
Organism: Mycolicibacterium sarraceniae (Prokaryotes > Bacteria > Actinomycetota > Mycolicibacterium)
Projected from a reference pathway through KEGG orthologs, so not all of it need apply to this organism.

[Reaction sequence 1]
(1) D-Glucose 1-phosphate => dTDP-glucose. dTTP + D-Glucose 1-phosphate <=> Diphosphate + dTDP-glucose (R02328, EC 2.7.7.24). Catalysed by glucose-1-phosphate thymidylyltransferase: rmlA (MSAR_20590), MSAR_29210.
(2) dTDP-glucose => dTDP-4-oxo-6-deoxy-D-glucose. dTDP-glucose <=> dTDP-4-oxo-6-deoxy-D-glucose + H2O (R06513, EC 4.2.1.46). Catalysed by dTDP-glucose 4,6-dehydratase: MSAR_29220.
(3) dTDP-4-oxo-6-deoxy-D-glucose <=> dTDP-4-dehydro-beta-L-rhamnose (R06514, EC 5.1.3.13). Catalysed by dTDP-4-dehydrorhamnose 3,5-epimerase/reductase: MSAR_29230.
(4) dTDP-4-dehydro-beta-L-rhamnose => dTDP-L-rhamnose. dTDP-L-rhamnose + NADP+ <=> dTDP-4-dehydro-beta-L-rhamnose + NADPH + H+ (R02777, EC 1.1.1.133). Catalysed by dTDP-4-dehydrorhamnose reductase: MSAR_04290; dTDP-4-dehydrorhamnose 3,5-epimerase/reductase: MSAR_29230.

[Further reactions]
* UDP-glucose => UDP-glucuronate. UDP-glucose + H2O + 2 NAD+ <=> UDP-glucuronate + 2 NADH + 2 H+ (R00286, EC 1.1.1.22). Catalysed by UDPglucose 6-dehydrogenase: MSAR_20560.
* CDP-4-dehydro-6-deoxy-D-glucose => CDP-4-dehydro-3,6-dideoxy-D-glucose. CDP-4-dehydro-3,6-dideoxy-D-glucose + NAD+ + H2O <=> CDP-4-dehydro-6-deoxy-D-glucose + NADH + H+ (R03391, EC 1.17.1.1). Catalysed by CDP-4-dehydro-6-deoxyglucose reductase, E1: ddhC (MSAR_47370).
* CDP-4-dehydro-6-deoxy-D-glucose => CDP-4-dehydro-3,6-dideoxy-D-glucose. CDP-4-dehydro-3,6-dideoxy-D-glucose + NADP+ + H2O <=> CDP-4-dehydro-6-deoxy-D-glucose + NADPH + H+ (R03392, EC 1.17.1.1). Catalysed by CDP-4-dehydro-6-deoxyglucose reductase, E1: ddhC.
* D-Mannose 1-phosphate <=> GDP-mannose. GTP + D-Mannose 1-phosphate <=> Diphosphate + GDP-mannose (R00885, EC 2.7.7.13). Catalysed by mannose-1-phosphate guanylyltransferase: rmlA2 (MSAR_04270).
* D-Glucose 1-phosphate <=> UDP-glucose. UTP + D-Glucose 1-phosphate <=> Diphosphate + UDP-glucose (R00289, EC 2.7.7.9). Catalysed by UTP--glucose-1-phosphate uridylyltransferase: galU (MSAR_07360).
* N-Acetyl-alpha-D-glucosamine 1-phosphate => UDP-N-acetyl-alpha-D-glucosamine. UTP + N-Acetyl-alpha-D-glucosamine 1-phosphate <=> Diphosphate + UDP-N-acetyl-alpha-D-glucosamine (R00416, EC 2.7.7.23). Catalysed by bifunctional UDP-N-acetylglucosamine pyrophosphorylase / glucosamine-1-phosphate N-acetyltransferase: glmU (MSAR_06740).

[Compounds on the reference map, across all species]
UDP-glucose; UDP-N-acetyl-alpha-D-glucosamine; UDP-alpha-D-galactose; D-Fructose 6-phosphate; GDP-mannose; D-Glucose 1-phosphate; CMP-N-acetylneuraminate; UDP-glucuronate; UDP-N-acetyl-D-galactosamine; N-Acetylneuraminate; D-Mannose 6-phosphate; GDP-L-fucose; CDP-glucose; UDP-D-galacturonate; D-Mannose 1-phosphate; N-Acetyl-D-mannosamine; dTDP-4-dehydro-beta-L-rhamnose; dTDP-glucose; UDP-N-acetyl-D-mannosamine; CDP-4-dehydro-6-deoxy-D-glucose; GDP-4-dehydro-6-deoxy-D-mannose; CDP-abequose; UDP-L-iduronate; GDP-6-deoxy-D-talose; GDP-6-deoxy-D-mannose; dTDP-6-deoxy-beta-L-talose; dTDP-L-rhamnose; CDP-3,6-dideoxy-D-glucose; CDP-3,6-dideoxy-D-mannose; UDP-alpha-D-galactofuranose; dTDP-4-amino-4,6-dideoxy-D-glucose; CDP-4-dehydro-3,6-dideoxy-D-glucose; dTDP-4-amino-4,6-dideoxy-D-galactose; N-Acetyl-alpha-D-glucosamine 1-phosphate; UDP-N-acetyl-2-amino-2-deoxy-D-glucuronate; UDP-2-acetamido-4-dehydro-2,6-dideoxyglucose; UDP-2-acetamido-4-amino-2,4,6-trideoxy-alpha-D-glucose; dTDP-4-acetamido-4,6-dideoxy-D-glucose; UDP-N-acetyl-D-mannosaminouronate; dTDP-D-fucose; dTDP-4-oxo-6-deoxy-D-glucose; dTDP-3-oxo-6-deoxy-D-glucose; dTDP-3-amino-3,6-dideoxy-D-glucose; UDP-N-acetyl-D-galactosaminuronic acid; CDP-4-dehydro-3,6-dideoxy-D-glucose epimer; CDP-ascarylose; UDP-2,3-diacetamido-2,3-dideoxy-alpha-D-glucuronate; UDP-2,3-diacetamido-2,3-dideoxy-alpha-D-mannuronate; UDP-2-acetamido-2,6-dideoxy-beta-L-arabino-hexos-4-ulose; dTDP-3-amino-3,6-dideoxy-alpha-D-galactopyranose; dTDP-3-dehydro-6-deoxy-alpha-D-galactopyranose; UDP-4-amino-4,6-dideoxy-N-acetyl-beta-L-altrosamine; UDP-2,4-bis(acetamido)-2,4,6-trideoxy-beta-L-altropyranose; 2,4-Bis(acetamido)-2,4,6-trideoxy-beta-L-altropyranose; Pseudaminic acid; CMP-pseudaminic acid; dTDP-3-acetamido-3,6-dideoxy-alpha-D-galactopyranose; UDP-2-acetamido-3-amino-2,3-dideoxy-alpha-D-glucuronate; UDP-2-acetamido-2-deoxy-alpha-D-ribo-hex-3-uluronate; dTDP-4-acetamido-4,6-dideoxy-alpha-D-galactose; GDP-4-dehydro-3,6-dideoxy-alpha-D-mannose; GDP-beta-L-colitose; GDP-4-amino-4,6-dideoxy-alpha-D-mannose; GDP-4-acetamido-4,6-dideoxy-alpha-D-mannose; dTDP-alpha-D-fucofuranose; UDP-2-acetamido-2,6-dideoxy-beta-L-talose; UDP-2-acetamido-2,6-dideoxy-beta-L-lyxo-4-hexulose; UDP-N-acetyl-beta-L-fucosamine; UDP-2-acetamido-2-deoxy-alpha-D-galacturonamide; UDP-2,3-dideoxy-2-acetamido-3-acetamidino-alpha-D-mannuronic acid; UDP-2-acetamido-4-(D-alanylamino)-2,4,6-trideoxy-alpha-D-glucopyranose; UDP-2-acetamido-4-(D-alanylamino)-2,4,6-trideoxy-alpha-D-mannopyranose; 2-Acetamido-4-(D-alanylamino)-2,4,6-trideoxy-D-mannopyranose; 5-N-Acetyl-7-N-(D-alanyl)-legionaminic acid; CMP-5-N-acetyl-7-N-(D-alanyl)-legionaminic acid; UDP-2,4-diacetamido-2,4,6-trideoxy-beta-L-idose; UDP-2,4-diacetamido-2,4,6-trideoxy-beta-L-gulose; 2,4-Diacetamido-2,4,6-trideoxy-beta-L-gulose; 5,7-Diacetamido-3,5,7,9-tetradeoxy-L-glycero-D-galacto-non-2-ulosonic acid; CMP-5,7-diacetamido-3,5,7,9-tetradeoxy-L-glycero-D-galacto-non-2-ulosonic acid; dTDP-3-acetamido-3,6-dideoxy-alpha-D-glucose; UDP-2-acetamido-2,6-dideoxy-beta-L-mannose; UDP-2-acetamido-2,6-dideoxy-beta-L-glucose; UDP-2-acetamido-2,6-dideoxy-alpha-D-galactose; UDP-2-acetamido-2,6-dideoxy-alpha-D-glucose; UDP-2,6-dideoxy-2-acetamidino-beta-L-galactose; UDP-4-amino-4,6-dideoxy-N-acetyl-beta-L-idosamine; GDP-N-formyl-alpha-D-perosamine; UDP-2-acetamido-4-amino-2,4,6-trideoxy-D-galactose; UDP-2-acetamido-2-deoxy-L-altruronic acid

The pathway described above: O-Antigen nucleotide sugar biosynthesis - Mycolicibacterium sarraceniae
KEGG pathway msar00541
Class: Metabolism > Glycan biosynthesis and metabolism

The O-antigen is a repetitive glycan polymer with a repeat unit of two to six sugar residues, and comprises the outermost and immunogenic domain of the lipopolysaccharide (map00540). Most of the sugar residues are derived from nucleotide sugars and the genes for their biosynthesis seem to be well conserved among Gram-negative bacterial species. They include UDP-sugars synthesized from Glc-1P via UDP-Glc or from GlcNAc-1P via UDP-GlcNAc, GDP-sugars synthesized from Fru-6P via GDP-Man, and dTDP-sugars and CDP-sugars synthesized from Glc-1P via dTDP-Glc and CDP-Glc, respectively. CMP-sugars are also synthesized from UDP-GlcNAc. The O-antigen nucleotide sugar biosynthesis genes often form gene clusters with glycosyltransferase genes and other processing genes such as for translocation and polymerization.

[Modules complete in this genome]
* dTDP-L-Rha biosynthesis, Glc-1P => dTDP-L-Rha (M00793)

[Related pathways]
* Amino sugar and nucleotide sugar metabolism
